One subsystem of EMBL GEMs Thioclava atlantica 13D2W 2, a genome-scale metabolic model of Thioclava atlantica 13D2W 2: 8 reactions and 12 genes.
The model file names no subsystems; reactions are grouped by the subsystem or pathway that their identifiers have in BiGG, VMH, KEGG or MetaCyc, so a group may be only a fragment of its pathway.

- ATP + (R)-Glycerate → D-Glycerate 2-phosphate + ADP + H+ in the cytosol. Glycerate kinase (EC 2.7.1.31), encoded by WP_038143235.1.
- 3-Phospho-D-glycerate + NAD+ → 3-Phosphohydroxypyruvate + H+ + NADH in the cytosol. Phosphoglycerate dehydrogenase (EC 1.1.1.95), encoded by WP_038146542.1.
- 3-Phosphohydroxypyruvate + L-Glutamate → 2-Oxoglutarate + O-Phospho-L-serine in the cytosol. Phosphoserine transaminase (EC 2.6.1.52), encoded by WP_038146545.1.
- H2O + O-Phospho-L-serine → Phosphate + L-Serine in the cytosol. Phosphoserine phosphatase (L-serine) (EC 3.1.3.3), encoded by WP_038146548.1.
- L-Serine + 5,6,7,8-Tetrahydrofolate ⇌ Glycine + H2O + 5,10-Methylenetetrahydrofolate in the cytosol. Glycine hydroxymethyltransferase, reversible (EC 2.1.2.1), encoded by WP_038144302.1.
- L-Serine → Ammonium + Pyruvate in the cytosol. L-serine deaminase (EC 4.3.1.19), encoded by WP_038143101.1 or WP_038148928.1.
- H2O + O2 + Sarcosine → Formaldehyde + Glycine + Hydrogen peroxide in the cytosol. Sarcosine oxidase (EC 1.5.3.1), encoded by WP_038144933.1 or (WP_038148145.1 and WP_038148146.1 and WP_038148148.1 and WP_038148151.1).
- NAD+ + L-Threonine → L-2-Amino-3-oxobutanoate + H+ + NADH in the cytosol. L-threonine dehydrogenase (EC 1.1.1.103), no gene assigned.

Genes: WP_038144302.1, WP_038143235.1, WP_038146542.1, WP_038146545.1, WP_038146548.1, WP_038144933.1, WP_038148145.1, WP_038148146.1, WP_038148148.1, WP_038148151.1, WP_038143101.1, WP_038148928.1

Subsystem: Glycine and Serine Metabolism